Organism: Stakelama sediminis. Proteins placed by automatic annotation (unreviewed entries).

Member: glycine hydroxymethyltransferase (EC 2.1.2.1); D-alanine 2-hydroxymethyltransferase (EC 2.1.2.7). Genes: glyA (FHR23_000899, A0A840YWR7)
  (6R)-5,10-methylene-5,6,7,8-tetrahydrofolate + glycine + H2O = (6S)-5,6,7,8-tetrahydrofolate + L-serine [RHEA:15481]
  (6R)-5,10-methylene-5,6,7,8-tetrahydrofolate + D-alanine + H2O = 2-methylserine + (6S)-5,6,7,8-tetrahydrofolate [RHEA:10064]
Member: methylenetetrahydrofolate reductase (NADH) (EC 1.5.1.54); methylenetetrahydrofolate reductase [NAD(P)H] (EC 1.5.1.20). Genes: FHR23_000809 (A0A840YWH3)
  (6S)-5-methyl-5,6,7,8-tetrahydrofolate + NAD(+) = (6R)-5,10-methylene-5,6,7,8-tetrahydrofolate + NADH + H(+) [RHEA:19821]
Member: methylenetetrahydrofolate dehydrogenase (NADP(+)) (EC 1.5.1.5); methenyltetrahydrofolate cyclohydrolase (EC 3.5.4.9). Genes: folD (FHR23_000623, A0A840YVZ0)
  (6R)-5,10-methylene-5,6,7,8-tetrahydrofolate + NADP(+) = (6R)-5,10-methenyltetrahydrofolate + NADPH [RHEA:22812]
  (6R)-5,10-methenyltetrahydrofolate + H2O = (6R)-10-formyltetrahydrofolate + H(+) [RHEA:23700]

Pathway: tetrahydrofolate interconversion (one-carbon metabolism) in Stakelama sediminis.
